Organism: Nothobranchius furzeri. Proteins placed by automatic annotation (unreviewed entries).

Member: aldose 1-epimerase (EC 5.1.3.3). Genes: GALM (A0A1A8UTE8)
  alpha-D-glucose = beta-D-glucose [RHEA:10264]
  alpha-D-galactose = beta-D-galactose [RHEA:28675]

Pathway: galactose metabolism (carbohydrate metabolism) in Nothobranchius furzeri.
